Retinol metabolism in Ursus maritimus

Class: Cofactor metabolism. Proteins placed by automatic annotation (unreviewed entries).

Member: NADP-retinol dehydrogenase (EC 1.1.1.300). Genes: RDH10 (A0A384DPR2)
  all-trans-retinol + NADP(+) = all-trans-retinal + NADPH + H(+) [RHEA:25033]
Member: hydroperoxy icosatetraenoate dehydratase (EC 4.2.1.152). Genes: LOC103678991 (A0A8M1H3L1)
  all-trans-retinol + reduced [NADPH--hemoprotein reductase] + O2 = all-trans-retinal + oxidized [NADPH--hemoprotein reductase] + 2 H2O + H(+) [RHEA:42092]
  estrone + reduced [NADPH--hemoprotein reductase] + O2 = 2-hydroxyestrone + oxidized [NADPH--hemoprotein reductase] + H2O + H(+) [RHEA:47208]
  17beta-estradiol + reduced [NADPH--hemoprotein reductase] + O2 = 2-hydroxy-17beta-estradiol + oxidized [NADPH--hemoprotein reductase] + H2O + H(+) [RHEA:47212]
  estrone + reduced [NADPH--hemoprotein reductase] + O2 = 4-hydroxyestrone + oxidized [NADPH--hemoprotein reductase] + H2O + H(+) [RHEA:47292]
  17beta-estradiol + reduced [NADPH--hemoprotein reductase] + O2 = 4-hydroxy-17beta-estradiol + oxidized [NADPH--hemoprotein reductase] + H2O + H(+) [RHEA:47280]
  (4Z,7Z,10Z,13Z,16Z,19Z)-docosahexaenoate + reduced [NADPH--hemoprotein reductase] + O2 = (19R,20S)-epoxy-(4Z,7Z,10Z,13Z,16Z)-docosapentaenoate + oxidized [NADPH--hemoprotein reductase] + H2O + H(+) [RHEA:52120]
  (5Z,8Z,11Z,14Z)-eicosatetraenoate + reduced [NADPH--hemoprotein reductase] + O2 = (14R,15S)-epoxy-(5Z,8Z,11Z)-eicosatrienoate + oxidized [NADPH--hemoprotein reductase] + H2O + H(+) [RHEA:49860]
  all-trans-retinal + reduced [NADPH--hemoprotein reductase] + O2 = all-trans-retinoate + oxidized [NADPH--hemoprotein reductase] + H2O + 2 H(+) [RHEA:42088]
  (12S)-hydroperoxy-(5Z,8Z,10E,14Z)-eicosatetraenoate = 12-oxo-(5Z,8Z,10E,14Z)-eicosatetraenoate + H2O [RHEA:37947]
  (15S)-hydroperoxy-(5Z,8Z,11Z,13E)-eicosatetraenoate = 15-oxo-(5Z,8Z,11Z,13E)-eicosatetraenoate + H2O [RHEA:48636]
  (5S)-hydroperoxy-(6E,8Z,11Z,14Z)-eicosatetraenoate = 5-oxo-(6E,8Z,11Z,14Z)-eicosatetraenoate + H2O [RHEA:48632]
  (13S)-hydroperoxy-(9Z,11E)-octadecadienoate = 13-oxo-(9Z,11E)-octadecadienoate + H2O [RHEA:48716]
  (5Z,8Z,11Z,14Z,17Z)-eicosapentaenoate + reduced [NADPH--hemoprotein reductase] + O2 = (17R,18S)-epoxy-(5Z,8Z,11Z,14Z)-eicosatetraenoate + oxidized [NADPH--hemoprotein reductase] + H2O + H(+) [RHEA:39779]
  (5Z,8Z,11Z,14Z)-eicosatetraenoate + reduced [NADPH--hemoprotein reductase] + O2 = 19-hydroxy-(5Z,8Z,11Z,14Z)-eicosatetraenoate + oxidized [NADPH--hemoprotein reductase] + H2O + H(+) [RHEA:39759]
Member: hydroperoxy icosatetraenoate dehydratase (EC 4.2.1.152). Genes: LOC103678991 (A0A384DIT2)
  all-trans-retinol + reduced [NADPH--hemoprotein reductase] + O2 = all-trans-retinal + oxidized [NADPH--hemoprotein reductase] + 2 H2O + H(+) [RHEA:42092]
  estrone + reduced [NADPH--hemoprotein reductase] + O2 = 2-hydroxyestrone + oxidized [NADPH--hemoprotein reductase] + H2O + H(+) [RHEA:47208]
  17beta-estradiol + reduced [NADPH--hemoprotein reductase] + O2 = 2-hydroxy-17beta-estradiol + oxidized [NADPH--hemoprotein reductase] + H2O + H(+) [RHEA:47212]
  estrone + reduced [NADPH--hemoprotein reductase] + O2 = 4-hydroxyestrone + oxidized [NADPH--hemoprotein reductase] + H2O + H(+) [RHEA:47292]
  17beta-estradiol + reduced [NADPH--hemoprotein reductase] + O2 = 4-hydroxy-17beta-estradiol + oxidized [NADPH--hemoprotein reductase] + H2O + H(+) [RHEA:47280]
  (4Z,7Z,10Z,13Z,16Z,19Z)-docosahexaenoate + reduced [NADPH--hemoprotein reductase] + O2 = (19R,20S)-epoxy-(4Z,7Z,10Z,13Z,16Z)-docosapentaenoate + oxidized [NADPH--hemoprotein reductase] + H2O + H(+) [RHEA:52120]
  (5Z,8Z,11Z,14Z)-eicosatetraenoate + reduced [NADPH--hemoprotein reductase] + O2 = (14R,15S)-epoxy-(5Z,8Z,11Z)-eicosatrienoate + oxidized [NADPH--hemoprotein reductase] + H2O + H(+) [RHEA:49860]
  all-trans-retinal + reduced [NADPH--hemoprotein reductase] + O2 = all-trans-retinoate + oxidized [NADPH--hemoprotein reductase] + H2O + 2 H(+) [RHEA:42088]
  (15S)-hydroperoxy-(5Z,8Z,11Z,13E)-eicosatetraenoate = 15-oxo-(5Z,8Z,11Z,13E)-eicosatetraenoate + H2O [RHEA:48636]
  (12S)-hydroperoxy-(5Z,8Z,10E,14Z)-eicosatetraenoate = 12-oxo-(5Z,8Z,10E,14Z)-eicosatetraenoate + H2O [RHEA:37947]
  (13S)-hydroperoxy-(9Z,11E)-octadecadienoate = 13-oxo-(9Z,11E)-octadecadienoate + H2O [RHEA:48716]
  (5S)-hydroperoxy-(6E,8Z,11Z,14Z)-eicosatetraenoate = 5-oxo-(6E,8Z,11Z,14Z)-eicosatetraenoate + H2O [RHEA:48632]
  (5Z,8Z,11Z,14Z,17Z)-eicosapentaenoate + reduced [NADPH--hemoprotein reductase] + O2 = (17R,18S)-epoxy-(5Z,8Z,11Z,14Z)-eicosatetraenoate + oxidized [NADPH--hemoprotein reductase] + H2O + H(+) [RHEA:39779]
  (5Z,8Z,11Z,14Z)-eicosatetraenoate + reduced [NADPH--hemoprotein reductase] + O2 = 19-hydroxy-(5Z,8Z,11Z,14Z)-eicosatetraenoate + oxidized [NADPH--hemoprotein reductase] + H2O + H(+) [RHEA:39759]
Member: hydroperoxy icosatetraenoate dehydratase (EC 4.2.1.152). Genes: LOC103678992 (A0A8M1GTV9)
  all-trans-retinol + reduced [NADPH--hemoprotein reductase] + O2 = all-trans-retinal + oxidized [NADPH--hemoprotein reductase] + 2 H2O + H(+) [RHEA:42092]
  estrone + reduced [NADPH--hemoprotein reductase] + O2 = 2-hydroxyestrone + oxidized [NADPH--hemoprotein reductase] + H2O + H(+) [RHEA:47208]
  17beta-estradiol + reduced [NADPH--hemoprotein reductase] + O2 = 2-hydroxy-17beta-estradiol + oxidized [NADPH--hemoprotein reductase] + H2O + H(+) [RHEA:47212]
  estrone + reduced [NADPH--hemoprotein reductase] + O2 = 4-hydroxyestrone + oxidized [NADPH--hemoprotein reductase] + H2O + H(+) [RHEA:47292]
  (5Z,8Z,11Z,14Z)-eicosatetraenoate + reduced [NADPH--hemoprotein reductase] + O2 = (14R,15S)-epoxy-(5Z,8Z,11Z)-eicosatrienoate + oxidized [NADPH--hemoprotein reductase] + H2O + H(+) [RHEA:49860]
  (4Z,7Z,10Z,13Z,16Z,19Z)-docosahexaenoate + reduced [NADPH--hemoprotein reductase] + O2 = (19R,20S)-epoxy-(4Z,7Z,10Z,13Z,16Z)-docosapentaenoate + oxidized [NADPH--hemoprotein reductase] + H2O + H(+) [RHEA:52120]
  17beta-estradiol + reduced [NADPH--hemoprotein reductase] + O2 = 4-hydroxy-17beta-estradiol + oxidized [NADPH--hemoprotein reductase] + H2O + H(+) [RHEA:47280]
  all-trans-retinal + reduced [NADPH--hemoprotein reductase] + O2 = all-trans-retinoate + oxidized [NADPH--hemoprotein reductase] + H2O + 2 H(+) [RHEA:42088]
  (5S)-hydroperoxy-(6E,8Z,11Z,14Z)-eicosatetraenoate = 5-oxo-(6E,8Z,11Z,14Z)-eicosatetraenoate + H2O [RHEA:48632]
  (15S)-hydroperoxy-(5Z,8Z,11Z,13E)-eicosatetraenoate = 15-oxo-(5Z,8Z,11Z,13E)-eicosatetraenoate + H2O [RHEA:48636]
  (12S)-hydroperoxy-(5Z,8Z,10E,14Z)-eicosatetraenoate = 12-oxo-(5Z,8Z,10E,14Z)-eicosatetraenoate + H2O [RHEA:37947]
  (13S)-hydroperoxy-(9Z,11E)-octadecadienoate = 13-oxo-(9Z,11E)-octadecadienoate + H2O [RHEA:48716]
  (5Z,8Z,11Z,14Z,17Z)-eicosapentaenoate + reduced [NADPH--hemoprotein reductase] + O2 = (17R,18S)-epoxy-(5Z,8Z,11Z,14Z)-eicosatetraenoate + oxidized [NADPH--hemoprotein reductase] + H2O + H(+) [RHEA:39779]
  (5Z,8Z,11Z,14Z)-eicosatetraenoate + reduced [NADPH--hemoprotein reductase] + O2 = 19-hydroxy-(5Z,8Z,11Z,14Z)-eicosatetraenoate + oxidized [NADPH--hemoprotein reductase] + H2O + H(+) [RHEA:39759]
Member: hydroperoxy icosatetraenoate dehydratase (EC 4.2.1.152). Genes: LOC103678991 (A0A384DI91)
  all-trans-retinol + reduced [NADPH--hemoprotein reductase] + O2 = all-trans-retinal + oxidized [NADPH--hemoprotein reductase] + 2 H2O + H(+) [RHEA:42092]
  estrone + reduced [NADPH--hemoprotein reductase] + O2 = 2-hydroxyestrone + oxidized [NADPH--hemoprotein reductase] + H2O + H(+) [RHEA:47208]
  17beta-estradiol + reduced [NADPH--hemoprotein reductase] + O2 = 2-hydroxy-17beta-estradiol + oxidized [NADPH--hemoprotein reductase] + H2O + H(+) [RHEA:47212]
  estrone + reduced [NADPH--hemoprotein reductase] + O2 = 4-hydroxyestrone + oxidized [NADPH--hemoprotein reductase] + H2O + H(+) [RHEA:47292]
  (4Z,7Z,10Z,13Z,16Z,19Z)-docosahexaenoate + reduced [NADPH--hemoprotein reductase] + O2 = (19R,20S)-epoxy-(4Z,7Z,10Z,13Z,16Z)-docosapentaenoate + oxidized [NADPH--hemoprotein reductase] + H2O + H(+) [RHEA:52120]
  17beta-estradiol + reduced [NADPH--hemoprotein reductase] + O2 = 4-hydroxy-17beta-estradiol + oxidized [NADPH--hemoprotein reductase] + H2O + H(+) [RHEA:47280]
  (5Z,8Z,11Z,14Z)-eicosatetraenoate + reduced [NADPH--hemoprotein reductase] + O2 = (14R,15S)-epoxy-(5Z,8Z,11Z)-eicosatrienoate + oxidized [NADPH--hemoprotein reductase] + H2O + H(+) [RHEA:49860]
  all-trans-retinal + reduced [NADPH--hemoprotein reductase] + O2 = all-trans-retinoate + oxidized [NADPH--hemoprotein reductase] + H2O + 2 H(+) [RHEA:42088]
  (13S)-hydroperoxy-(9Z,11E)-octadecadienoate = 13-oxo-(9Z,11E)-octadecadienoate + H2O [RHEA:48716]
  (12S)-hydroperoxy-(5Z,8Z,10E,14Z)-eicosatetraenoate = 12-oxo-(5Z,8Z,10E,14Z)-eicosatetraenoate + H2O [RHEA:37947]
  (15S)-hydroperoxy-(5Z,8Z,11Z,13E)-eicosatetraenoate = 15-oxo-(5Z,8Z,11Z,13E)-eicosatetraenoate + H2O [RHEA:48636]
  (5S)-hydroperoxy-(6E,8Z,11Z,14Z)-eicosatetraenoate = 5-oxo-(6E,8Z,11Z,14Z)-eicosatetraenoate + H2O [RHEA:48632]
  (5Z,8Z,11Z,14Z,17Z)-eicosapentaenoate + reduced [NADPH--hemoprotein reductase] + O2 = (17R,18S)-epoxy-(5Z,8Z,11Z,14Z)-eicosatetraenoate + oxidized [NADPH--hemoprotein reductase] + H2O + H(+) [RHEA:39779]
  (5Z,8Z,11Z,14Z)-eicosatetraenoate + reduced [NADPH--hemoprotein reductase] + O2 = 19-hydroxy-(5Z,8Z,11Z,14Z)-eicosatetraenoate + oxidized [NADPH--hemoprotein reductase] + H2O + H(+) [RHEA:39759]
Member: hydroperoxy icosatetraenoate dehydratase (EC 4.2.1.152). Genes: LOC103678992 (A0A384DI33)
  all-trans-retinol + reduced [NADPH--hemoprotein reductase] + O2 = all-trans-retinal + oxidized [NADPH--hemoprotein reductase] + 2 H2O + H(+) [RHEA:42092]
  estrone + reduced [NADPH--hemoprotein reductase] + O2 = 2-hydroxyestrone + oxidized [NADPH--hemoprotein reductase] + H2O + H(+) [RHEA:47208]
  estrone + reduced [NADPH--hemoprotein reductase] + O2 = 4-hydroxyestrone + oxidized [NADPH--hemoprotein reductase] + H2O + H(+) [RHEA:47292]
  17beta-estradiol + reduced [NADPH--hemoprotein reductase] + O2 = 2-hydroxy-17beta-estradiol + oxidized [NADPH--hemoprotein reductase] + H2O + H(+) [RHEA:47212]
  (4Z,7Z,10Z,13Z,16Z,19Z)-docosahexaenoate + reduced [NADPH--hemoprotein reductase] + O2 = (19R,20S)-epoxy-(4Z,7Z,10Z,13Z,16Z)-docosapentaenoate + oxidized [NADPH--hemoprotein reductase] + H2O + H(+) [RHEA:52120]
  17beta-estradiol + reduced [NADPH--hemoprotein reductase] + O2 = 4-hydroxy-17beta-estradiol + oxidized [NADPH--hemoprotein reductase] + H2O + H(+) [RHEA:47280]
  (5Z,8Z,11Z,14Z)-eicosatetraenoate + reduced [NADPH--hemoprotein reductase] + O2 = (14R,15S)-epoxy-(5Z,8Z,11Z)-eicosatrienoate + oxidized [NADPH--hemoprotein reductase] + H2O + H(+) [RHEA:49860]
  all-trans-retinal + reduced [NADPH--hemoprotein reductase] + O2 = all-trans-retinoate + oxidized [NADPH--hemoprotein reductase] + H2O + 2 H(+) [RHEA:42088]
  (13S)-hydroperoxy-(9Z,11E)-octadecadienoate = 13-oxo-(9Z,11E)-octadecadienoate + H2O [RHEA:48716]
  (12S)-hydroperoxy-(5Z,8Z,10E,14Z)-eicosatetraenoate = 12-oxo-(5Z,8Z,10E,14Z)-eicosatetraenoate + H2O [RHEA:37947]
  (5S)-hydroperoxy-(6E,8Z,11Z,14Z)-eicosatetraenoate = 5-oxo-(6E,8Z,11Z,14Z)-eicosatetraenoate + H2O [RHEA:48632]
  (15S)-hydroperoxy-(5Z,8Z,11Z,13E)-eicosatetraenoate = 15-oxo-(5Z,8Z,11Z,13E)-eicosatetraenoate + H2O [RHEA:48636]
  (5Z,8Z,11Z,14Z,17Z)-eicosapentaenoate + reduced [NADPH--hemoprotein reductase] + O2 = (17R,18S)-epoxy-(5Z,8Z,11Z,14Z)-eicosatetraenoate + oxidized [NADPH--hemoprotein reductase] + H2O + H(+) [RHEA:39779]
  (5Z,8Z,11Z,14Z)-eicosatetraenoate + reduced [NADPH--hemoprotein reductase] + O2 = 19-hydroxy-(5Z,8Z,11Z,14Z)-eicosatetraenoate + oxidized [NADPH--hemoprotein reductase] + H2O + H(+) [RHEA:39759]
